A KEGG organism pathway
Organism: Paenibacillus stellifer (Prokaryotes > Bacteria > Bacilli > Paenibacillus)
The steps and any description are KEGG's general ones. This genome's genes are matched to them by orthology.
Only part of this genome's gene assignments is listed here.

## Interactions and regulation (reference wiring, genes placed by orthology)
Vancomycin is linked to PSTEL_14390 [vanSB] (relation type not given).

## Genes
PSTEL_19480: phospho-N-acetylmuramoyl-pentapeptide-transferase [K01000; EC 2.7.8.13]
PSTEL_06505: alanine racemase [K01775; EC 5.1.1.1]
ddl (PSTEL_03415): D-alanine--D-alanine ligase [K01921; EC 6.3.2.4]
PSTEL_07175: D-alanine--D-alanine ligase [K01921; EC 6.3.2.4]
PSTEL_19485: UDP-N-acetylmuramoyl-tripeptide--D-alanyl-D-alanine ligase [K01929; EC 6.3.2.10]
PSTEL_13945: UDP-diphospho-muramoylpentapeptide beta-N-acetylglucosaminyltransferase [K02563; EC 2.4.1.227]
PSTEL_19465: UDP-diphospho-muramoylpentapeptide beta-N-acetylglucosaminyltransferase [K02563; EC 2.4.1.227]
PSTEL_21765: hypothetical protein [K07260; EC 3.4.17.14]
PSTEL_25480: peptidase M15 [K07260; EC 3.4.17.14]
PSTEL_14390: histidine kinase [K18345; EC 2.7.13.3]
PSTEL_13485: vancomycin resistance protein [K18346]

Name of this pathway: Vancomycin resistance - Paenibacillus stellifer
KEGG pathway pste01502
Class: Human Diseases > Drug resistance: antimicrobial
